MapMan bin: Protein modification > glycosylation > N-linked glycosylation > dolichol-phosphate-linked oligosaccharide precursor assembly
Species: Lotus japonicus
Database: MapMan bin assignment (PLAZA 5.0)
Identifier: 18.1.1.4
Parent bin: Protein modification > glycosylation > N-linked glycosylation
Child terms with annotated genes: Protein modification > glycosylation > N-linked glycosylation > dolichol-phosphate-linked oligosaccharide precursor assembly > UDP-N-acetylglucosamine-phosphate transferase (ALG7) (1); Protein modification > glycosylation > N-linked glycosylation > dolichol-phosphate-linked oligosaccharide precursor assembly > alpha-1,3-glucosyltransferase (ALG8) (2); Protein modification > glycosylation > N-linked glycosylation > dolichol-phosphate-linked oligosaccharide precursor assembly > alpha-1,2 glucosyltransferase (ALG10) (1); Protein modification > glycosylation > N-linked glycosylation > dolichol-phosphate-linked oligosaccharide precursor assembly > flippase (RFT1) (2); Protein modification > glycosylation > N-linked glycosylation > dolichol-phosphate-linked oligosaccharide precursor assembly > ALG13-ALG14 UDP-N-acetylglucosamine transferase heterodimer (4); Protein modification > glycosylation > N-linked glycosylation > dolichol-phosphate-linked oligosaccharide precursor assembly > beta-1,4-mannosyl-transferase (ALG1) (1); Protein modification > glycosylation > N-linked glycosylation > dolichol-phosphate-linked oligosaccharide precursor assembly > alpha-1,3/1,6-mannosyltransferase (ALG2) (2); Protein modification > glycosylation > N-linked glycosylation > dolichol-phosphate-linked oligosaccharide precursor assembly > alpha-1,2-mannosyltransferase (ALG11) (1); Protein modification > glycosylation > N-linked glycosylation > dolichol-phosphate-linked oligosaccharide precursor assembly > alpha-1,6 mannosyltransferase (ALG12) (2); Protein modification > glycosylation > N-linked glycosylation > dolichol-phosphate-linked oligosaccharide precursor assembly > alpha-1,3-mannosyltransferase (ALG3) (1); Protein modification > glycosylation > N-linked glycosylation > dolichol-phosphate-linked oligosaccharide precursor assembly > alpha-1,2-mannosyltransferase (ALG9) (1); Protein modification > glycosylation > N-linked glycosylation > dolichol-phosphate-linked oligosaccharide precursor assembly > alpha-1,3-glucosyltransferase (ALG6) (1)

Protein modification > glycosylation > N-linked glycosylation > dolichol-phosphate-linked oligosaccharide precursor assembly > UDP-N-acetylglucosamine-phosphate transferase (ALG7) (1):
- Lj5g0015883

Protein modification > glycosylation > N-linked glycosylation > dolichol-phosphate-linked oligosaccharide precursor assembly > alpha-1,3-glucosyltransferase (ALG8) (2):
- Lj4g0023083
- Lj5g0020653

Protein modification > glycosylation > N-linked glycosylation > dolichol-phosphate-linked oligosaccharide precursor assembly > alpha-1,2 glucosyltransferase (ALG10) (1):
- Lj3g0024665

Protein modification > glycosylation > N-linked glycosylation > dolichol-phosphate-linked oligosaccharide precursor assembly > flippase (RFT1) (2):
Lj3g0015680 Lj3g0020155

Protein modification > glycosylation > N-linked glycosylation > dolichol-phosphate-linked oligosaccharide precursor assembly > ALG13-ALG14 UDP-N-acetylglucosamine transferase heterodimer (4):
Lj1g0012007, Lj2g0013388, Lj2g0023818, LjContig00312_ERROPOS870357g0027537

Protein modification > glycosylation > N-linked glycosylation > dolichol-phosphate-linked oligosaccharide precursor assembly > beta-1,4-mannosyl-transferase (ALG1) (1):
- Lj3g0010925

Protein modification > glycosylation > N-linked glycosylation > dolichol-phosphate-linked oligosaccharide precursor assembly > alpha-1,3/1,6-mannosyltransferase (ALG2) (2):
Lj6g0002556, Lj3g0016162

Protein modification > glycosylation > N-linked glycosylation > dolichol-phosphate-linked oligosaccharide precursor assembly > alpha-1,2-mannosyltransferase (ALG11) (1):
- Lj3g0010190

Protein modification > glycosylation > N-linked glycosylation > dolichol-phosphate-linked oligosaccharide precursor assembly > alpha-1,6 mannosyltransferase (ALG12) (2):
- Lj2g0022411
- Lj3g0010513

Protein modification > glycosylation > N-linked glycosylation > dolichol-phosphate-linked oligosaccharide precursor assembly > alpha-1,3-mannosyltransferase (ALG3) (1):
Lj1g0019023

Protein modification > glycosylation > N-linked glycosylation > dolichol-phosphate-linked oligosaccharide precursor assembly > alpha-1,2-mannosyltransferase (ALG9) (1):
- Lj3g0024865

Protein modification > glycosylation > N-linked glycosylation > dolichol-phosphate-linked oligosaccharide precursor assembly > alpha-1,3-glucosyltransferase (ALG6) (1):
- Lj2g0006310
